# RNA processing > organelle machinery > RNA modification > C-to-U RNA editing > PPR-type RNA editing factor activities > RNA editing factor (GRS1/EMP9)

Organism: Gossypium hirsutum
Source: MapMan bin assignment (PLAZA 5.0)

Genes assigned to this bin (2):
- Gohir.A07G186500
- Gohir.D07G193000

Identifier: 16.11.3.3.4.37
Parent bin: RNA processing > organelle machinery > RNA modification > C-to-U RNA editing > PPR-type RNA editing factor activities
